# Alanine, aspartate and glutamate metabolism - Nocardioides panacis
KEGG pathway nps00250
Organism: Nocardioides panacis (Prokaryotes > Bacteria > Actinomycetota > Nocardioides)
Projected from a reference pathway through KEGG orthologs, so not all of it need apply to this organism.
Class: Metabolism > Amino acid metabolism

GABA (gamma-Aminobutyrate) shunt (module M00027, partly present):
1) L-Glutamate => 4-Aminobutanoate. Reaction R00261. No gene is listed for this step.
2) 4-Aminobutanoate <=> Succinate semialdehyde. 4-Aminobutanoate + 2-Oxoglutarate <=> Succinate semialdehyde + L-Glutamate (R01648, EC 2.6.1.19). Catalysed by 4-aminobutyrate aminotransferase / (S)-3-amino-2-methylpropionate transaminase / 5-aminovalerate transaminase: gabT (KRR39_04670).
3) Succinate semialdehyde => Succinate. Succinate semialdehyde + NAD+ + H2O <=> Succinate + NADH + H+ (R00713, EC 1.2.1.16). Catalysed by succinate-semialdehyde dehydrogenase / glutarate-semialdehyde dehydrogenase: KRR39_16195, KRR39_16795. Alternatively: Succinate semialdehyde + NADP+ + H2O <=> Succinate + NADPH + H+ (R00714, EC 1.2.1.16, 1.2.1.79). Catalysed by succinate-semialdehyde dehydrogenase / glutarate-semialdehyde dehydrogenase: KRR39_16195, KRR39_16795.

Further reactions:
* L-Glutamate <=> Ammonia + 2-Oxoglutarate. L-Glutamate + NAD+ + H2O <=> 2-Oxoglutarate + Ammonia + NADH + H+ (R00243, EC 1.4.1.2). Catalysed by glutamate dehydrogenase: KRR39_14405.
* L-Glutamate <=> Ammonia + 2-Oxoglutarate. L-Glutamate + NADP+ + H2O <=> 2-Oxoglutarate + Ammonia + NADPH + H+ (R00248, EC 1.4.1.13). Catalysed by glutamate synthase (NADPH) large chain: gltB (KRR39_11415); glutamate synthase (NADPH) small chain: KRR39_11410.
* L-Glutamine + 2-Oxoglutarate => L-Glutamate. 2 L-Glutamate + NADP+ <=> L-Glutamine + 2-Oxoglutarate + NADPH + H+ (R00114, EC 1.4.1.13). Catalysed by glutamate synthase (NADPH) large chain: gltB; glutamate synthase (NADPH) small chain: KRR39_11410.
* L-Glutamate => L-Glutamine. ATP + L-Glutamate + Ammonia <=> ADP + Orthophosphate + L-Glutamine (R00253, EC 6.3.1.2). Catalysed by glutamine synthetase: KRR39_02165, glnA (KRR39_12495), KRR39_12575, KRR39_21375.
* L-Glutamine => Ammonia + L-Glutamate. L-Glutamine + H2O <=> L-Glutamate + Ammonia (R00256, EC 3.5.1.2, 6.3.5.5). Catalysed by glutaminase: KRR39_10040; carbamoyl-phosphate synthase large subunit: carB (KRR39_06485); carbamoyl-phosphate synthase small subunit: carA (KRR39_06480); phosphoribosylformylglycinamidine synthase subunit PurQ / glutaminase: purQ (KRR39_22025).
* L-Glutamine => Carbamoyl phosphate. 2 ATP + L-Glutamine + HCO3- + H2O <=> 2 ADP + Orthophosphate + L-Glutamate + Carbamoyl phosphate (R00575, EC 6.3.5.5). Catalysed by carbamoyl-phosphate synthase large subunit: carB; carbamoyl-phosphate synthase small subunit: carA.
* L-Glutamine => D-Glucosamine 6-phosphate. L-Glutamine + D-Fructose 6-phosphate <=> L-Glutamate + D-Glucosamine 6-phosphate (R00768, EC 2.6.1.16). Catalysed by glutamine---fructose-6-phosphate transaminase (isomerizing): KRR39_06620, KRR39_10530.
* L-Glutamine => 5-Phosphoribosylamine. 5-Phosphoribosylamine + Diphosphate + L-Glutamate <=> L-Glutamine + 5-Phospho-alpha-D-ribose 1-diphosphate + H2O (R01072, EC 2.4.2.14). Catalysed by amidophosphoribosyltransferase: purF (KRR39_22075).
* (S)-1-Pyrroline-5-carboxylate <=> L-Glutamate. (S)-1-Pyrroline-5-carboxylate + NAD+ + 2 H2O <=> L-Glutamate + NADH + H+ (R00707, EC 1.2.1.88). Catalysed by 1-pyrroline-5-carboxylate dehydrogenase: pruA (KRR39_14430).
* (S)-1-Pyrroline-5-carboxylate <=> L-Glutamate. (S)-1-Pyrroline-5-carboxylate + NADP+ + 2 H2O <=> L-Glutamate + NADPH + H+ (R00708, EC 1.2.1.88). Catalysed by 1-pyrroline-5-carboxylate dehydrogenase: pruA.
* Pyruvate => L-Alanine. L-Alanine + NAD+ + H2O <=> Pyruvate + Ammonia + NADH + H+ (R00396, EC 1.4.1.1). Catalysed by alanine dehydrogenase: ald (KRR39_10895).
* L-Aspartate <=> Oxaloacetate. L-Aspartate + 2-Oxoglutarate <=> Oxaloacetate + L-Glutamate (R00355, EC 2.6.1.1). Catalysed by aspartate aminotransferase: KRR39_16065.
* L-Aspartate => N6-(1,2-Dicarboxyethyl)-AMP. GTP + IMP + L-Aspartate <=> GDP + Orthophosphate + N6-(1,2-Dicarboxyethyl)-AMP (R01135, EC 6.3.4.4). Catalysed by adenylosuccinate synthase: KRR39_21900.
* N6-(1,2-Dicarboxyethyl)-AMP => Fumarate. N6-(1,2-Dicarboxyethyl)-AMP <=> Fumarate + AMP (R01083, EC 4.3.2.2). Catalysed by adenylosuccinate lyase: purB (KRR39_21910).
* L-Aspartate => N-(L-Arginino)succinate. ATP + L-Citrulline + L-Aspartate <=> AMP + Diphosphate + N-(L-Arginino)succinate (R01954, EC 6.3.4.5). Catalysed by argininosuccinate synthase: argG (KRR39_11005).
